One subsystem of AGORA2 Acinetobacter radioresistens WC A 157, a genome-scale metabolic model of Acinetobacter radioresistens WC A 157, version 2.01: 18 reactions and 25 genes.

- Citrate <-> cis-Aconitate + H2O in the cytosol. aconitase (half-reaction A, Citrate hydro-lyase) (EC 4.2.1.3), encoded by ACINWCA157_RS00545 or ((WP_005405830.1 or ACINWCA157_RS02035) and ACINWCA157_RS00545). MetaNetX MNXR443.
- cis-Aconitate + H2O <-> Isocitrate in the cytosol. aconitase (half-reaction B, Isocitrate hydro-lyase) (EC 4.2.1.3), encoded by ACINWCA157_RS00545 or (ACINWCA157_RS00545 and (ACINWCA157_RS02035 or WP_005405830.1)). MetaNetX MNXR30609.
- Isocitrate + NADP+ -> 2-Oxoglutarate + CO2 + NADPH in the cytosol. Isocitrate Dehydrogenase (NADP) (EC 1.1.1.42), encoded by 903900.3.1013_10.peg or 903900.3.1013_10.peg or 903900.3.1016_7.peg.
- 2-Oxoglutarate + H+ + Thiamine diphosphate -> 3-Carboxy-1-hydroxypropyl-ThPP + CO2 in the cytosol. 2-oxoglutarate dehydrogenase (EC 1.2.4.2), encoded by 903900.3.2293_11.peg or 903900.3.2294_12.peg or 903900.3.2295_13.peg. MetaNetX MNXR70375.
- 3-Carboxy-1-hydroxypropyl-ThPP + lipoamide <-> S-Succinyldihydrolipoamide + Thiamine diphosphate in the cytosol. 3-Carboxy-1-hydroxypropyl-ThPP:lipoamide (EC 1.2.4.2), encoded by 903900.3.2293_11.peg or 903900.3.2294_12.peg or 903900.3.2295_13.peg. MetaNetX MNXR79613.
- Isocitrate -> glyoxylate + Succinate in the cytosol. Isocitrate lyase (EC 4.1.3.1), encoded by 903900.3.1904_41.peg. MetaNetX MNXR31733.
- FAD + Succinate -> FADH2 + Fumarate in the cytosol. succinate dehydrogenase, no gene assigned.
- Fumarate + Ubiquinol-8 -> Ubiquinone-8 + Succinate in the cytosol. fumarate reductase (EC 1.3.99.1), no gene assigned.
- Ubiquinone-8 + Succinate -> Fumarate + Ubiquinol-8 in the cytosol. succinate dehydrogenase (irreversible) (EC 1.3.5.2), encoded by 903900.3.2288_29.peg or 903900.3.2289_33.peg. MetaNetX MNXR69008.
- Fumarate + H2O <-> L-malate in the cytosol. Fumarase (EC 4.2.1.2), encoded by 903900.3.290_36.peg or 903900.3.465_34.peg. Rhea 12463; KEGG R01082; MetaNetX MNXR99705.
- L-malate + NAD+ <-> H+ + NADH + Oxaloacetate in the cytosol. Malate Dehydrogenase (EC 1.1.1.299, 1.1.1.37), encoded by 903900.3.2738_38.peg. Rhea 21435; KEGG R00342; MetaNetX MNXR101439.
- ITP(3-) + Oxaloacetate -> CO2 + IDP(3-) + Phosphoenolpyruvate in the cytosol. ITP oxaloacetate carboxy lyase adding ITP phosphoenolpyruvate forming, irreversible, encoded by ACINWCA157_RS11720.
- Citrate + CoA + H+ <-> Acetyl-CoA + H2O + Oxaloacetate in the cytosol. Oxaloacetate synthase, reversible (EC 2.3.3.1, 2.3.3.3, 4.1.3.7), encoded by 903900.3.2286.peg. MetaNetX MNXR1298.
- L-malate + NAD+ -> CO2 + NADH + Pyruvate in the cytosol. malic enzyme (NAD) (EC 1.1.1.38), encoded by DOM24_RS00400 or ACINWCA157_RS03980. MetaNetX MNXR3470.
- Menaquinone 8 + Succinate -> Fumarate + Menaquinol 8 in the cytosol. succinate dehydrogenase (irreversible) (menaquinone8), encoded by 903900.3.2288_29.peg or 903900.3.2289_33.peg.
- ATP + CoA + Succinate <-> ADP + phosphate + Succinyl-CoA in the cytosol. succinyl-CoA synthetase (ADP-forming) (EC 6.2.1.5), encoded by 903900.3.2296_21.peg or 903900.3.2297_20.peg. MetaNetX MNXR4958.
- dihydrolipoamide + Succinyl-CoA -> S-Succinyldihydrolipoamide + CoA in the cytosol. succinyl-CoA:enzyme N6-(dihydrolipoyl)lysine S-succinyltransferase, irreversible, encoded by 903900.3.2293_11.peg or 903900.3.2294_12.peg or 903900.3.2295_13.peg.
- FADH2 + Ubiquinone-8 <-> FAD + Ubiquinol-8 in the cytosol. succinate dehyrdogenase (EC 1.3.99.1), encoded by ((sdhA or ACINWCA157_RS11525) and ACINWCA157_RS11530) or ACINWCA157_RS11515 or ACINWCA157_RS11520. MetaNetX MNXR84240.

Genes: 903900.3.2293_11.peg, 903900.3.2294_12.peg, 903900.3.2295_13.peg, ACINWCA157_RS00545, WP_005405830.1, ACINWCA157_RS02035, 903900.3.290_36.peg, 903900.3.465_34.peg, 903900.3.1013_10.peg, 903900.3.1016_7.peg, 903900.3.1904_41.peg, 903900.3.2738_38.peg, DOM24_RS00400, ACINWCA157_RS03980, ACINWCA157_RS11720, 903900.3.2286.peg, sdhA, ACINWCA157_RS11525, ACINWCA157_RS11530, ACINWCA157_RS11515, ACINWCA157_RS11520, 903900.3.2288_29.peg, 903900.3.2289_33.peg, 903900.3.2296_21.peg, 903900.3.2297_20.peg

Subsystem: Citric acid cycle